L-homocysteine biosynthesis in Devosia epidermidihirudinis

Class: Amino-acid biosynthesis. Proteins placed by automatic annotation (unreviewed entries).

Sub-pathway: L-homocysteine from S-adenosyl-L-homocysteine
Step 1 of 1: adenosylhomocysteinase (EC 3.13.2.1). Genes: ahcY (WH87_10000, A0A0F5QB72)
  S-adenosyl-L-homocysteine + H2O = L-homocysteine + adenosine [RHEA:21708]
